Pentose phosphate pathway - Python bivittatus (Burmese python)
KEGG pathway pbi00030
Organism: Python bivittatus (Burmese python) (Eukaryotes > Animals > Reptiles > Squamata)
The steps and any description are KEGG's general ones. This genome's genes are matched to them by orthology.
Class: Metabolism > Carbohydrate metabolism

Pentose phosphate pathway (Pentose phosphate cycle) (module M00004, complete in this genome)
1) beta-D-Glucose 6-phosphate => D-Glucono-1,5-lactone 6-phosphate. beta-D-Glucose 6-phosphate + NADP+ <=> D-Glucono-1,5-lactone 6-phosphate + NADPH + H+ (R02736, EC 1.1.1.363, 1.1.1.49). Catalysed by glucose-6-phosphate 1-dehydrogenase: G6PD (103052741); hexose-6-phosphate dehydrogenase: H6PD (103060486). Alternatively: beta-D-Glucose 6-phosphate + NAD+ <=> D-Glucono-1,5-lactone 6-phosphate + NADH + H+ (R10907, EC 1.1.1.363). Catalysed by glucose-6-phosphate 1-dehydrogenase: G6PD.
2) D-Glucono-1,5-lactone 6-phosphate => 6-Phospho-D-gluconate. D-Glucono-1,5-lactone 6-phosphate + H2O <=> 6-Phospho-D-gluconate (R02035, EC 3.1.1.31). Catalysed by 6-phosphogluconolactonase: PGLS (103067492); hexose-6-phosphate dehydrogenase: H6PD.
3) 6-Phospho-D-gluconate => D-Ribulose 5-phosphate. 6-Phospho-D-gluconate + NADP+ <=> D-Ribulose 5-phosphate + CO2 + NADPH + H+ (R01528, EC 1.1.1.44). Catalysed by 6-phosphogluconate dehydrogenase: PGD (103056523). Alternatively: 6-Phospho-D-gluconate + NAD+ <=> D-Ribulose 5-phosphate + CO2 + NADH + H+ (R10221, EC 1.1.1.343). Catalysed by 6-phosphogluconate dehydrogenase: PGD.
4) D-Ribulose 5-phosphate <=> D-Xylulose 5-phosphate (R01529, EC 5.1.3.1). Catalysed by ribulose-phosphate 3-epimerase: RPE (103063235).
5) From the product of step 3: D-Ribulose 5-phosphate <=> D-Ribose 5-phosphate. D-Ribose 5-phosphate <=> D-Ribulose 5-phosphate (R01056, EC 5.3.1.6). Catalysed by ribose 5-phosphate isomerase A: RPIA (103053130).
6) D-Ribose 5-phosphate + D-Xylulose 5-phosphate <=> Sedoheptulose 7-phosphate + D-Glyceraldehyde 3-phosphate. Sedoheptulose 7-phosphate + D-Glyceraldehyde 3-phosphate <=> D-Ribose 5-phosphate + D-Xylulose 5-phosphate (R01641, EC 2.2.1.1). Catalysed by transketolase: TKTL1 (103048971), TKT (103062529).
7) Sedoheptulose 7-phosphate + D-Glyceraldehyde 3-phosphate <=> D-Erythrose 4-phosphate + D-Fructose 6-phosphate (R08575, EC 2.2.1.2). Catalysed by transaldolase: TALDO1 (103062737).
8) D-Erythrose 4-phosphate + D-Xylulose 5-phosphate <=> D-Fructose 6-phosphate + D-Glyceraldehyde 3-phosphate. D-Fructose 6-phosphate + D-Glyceraldehyde 3-phosphate <=> D-Erythrose 4-phosphate + D-Xylulose 5-phosphate (R01067, EC 2.2.1.1). Catalysed by transketolase: TKTL1, TKT.
9) D-Fructose 6-phosphate <=> alpha-D-Glucose 6-phosphate. alpha-D-Glucose 6-phosphate <=> D-Fructose 6-phosphate (R13199, EC 5.3.1.9). Catalysed by glucose-6-phosphate isomerase: GPI (103065842).
10) alpha-D-Glucose 6-phosphate <=> beta-D-Glucose 6-phosphate (R02739, EC 5.3.1.9). Catalysed by glucose-6-phosphate isomerase: GPI.

Further reactions
D-Fructose 6-phosphate => D-Fructose 1,6-bisphosphate. ATP + D-Fructose 6-phosphate <=> ADP + D-Fructose 1,6-bisphosphate (R00756, EC 2.7.1.11). Catalysed by 6-phosphofructokinase 1: PFKP (103057157), PFKM (103060610), PFKL (103066855).
D-Fructose 1,6-bisphosphate <=> D-Glyceraldehyde 3-phosphate. D-Fructose 1,6-bisphosphate <=> Glycerone phosphate + D-Glyceraldehyde 3-phosphate (R01068, EC 4.1.2.13). Catalysed by fructose-bisphosphate aldolase, class I: ALDOC (103056775), ALDOA (103060856), ALDOB (103061184).
D-Ribose 5-phosphate <=> 5-Phospho-alpha-D-ribose 1-diphosphate. ATP + D-Ribose 5-phosphate <=> AMP + 5-Phospho-alpha-D-ribose 1-diphosphate (R01049, EC 2.7.6.1). Catalysed by ribose-phosphate pyrophosphokinase: PRPS2 (103053315), PRPS1 (103063739).
D-Fructose 1,6-bisphosphate => D-Fructose 6-phosphate. D-Fructose 1,6-bisphosphate + H2O <=> D-Fructose 6-phosphate + Orthophosphate (R00762, EC 3.1.3.11). Catalysed by fructose-1,6-bisphosphatase I: 103055548, 103055770.
alpha-D-Glucose 6-phosphate <=> beta-D-Fructose 6-phosphate (R02740, EC 5.3.1.9). Catalysed by glucose-6-phosphate isomerase: GPI.
D-Gluconic acid => 6-Phospho-D-gluconate. ATP + D-Gluconic acid <=> ADP + 6-Phospho-D-gluconate (R01737, EC 2.7.1.12). Catalysed by gluconokinase: IDNK (103061581).
D-Glycerate => 2-Phospho-D-glycerate. D-Glycerate + ATP <=> 2-Phospho-D-glycerate + ADP (R08572, EC 2.7.1.165). Catalysed by glycerate 2-kinase: GLYCTK (103057227).
D-Glucono-1,5-lactone => D-Gluconic acid. D-Glucono-1,5-lactone + H2O <=> D-Gluconic acid (R01519, EC 3.1.1.17). Catalysed by gluconolactonase: RGN (103064686).
D-Ribose <=> D-Ribose 5-phosphate. ATP + D-Ribose <=> ADP + D-Ribose 5-phosphate (R01051, EC 2.7.1.15). Catalysed by ribokinase: RBKS (103053317).
alpha-D-Ribose 1-phosphate <=> D-Ribose 5-phosphate (R01057, EC 5.4.2.2, 5.4.2.7). Catalysed by phosphoglucomutase: PGM1 (103051862); phosphoglucomutase / phosphopentomutase: PGM2 (103051020).
Sedoheptulose => Sedoheptulose 7-phosphate. ATP + Sedoheptulose <=> ADP + Sedoheptulose 7-phosphate (R01844, EC 2.7.1.14). Catalysed by sedoheptulokinase: SHPK (103048044).
2-Deoxy-D-ribose 1-phosphate <=> 2-Deoxy-D-ribose 5-phosphate (R02749, EC 5.4.2.7). Catalysed by phosphoglucomutase / phosphopentomutase: PGM2.
2-Deoxy-D-ribose 5-phosphate <=> D-Glyceraldehyde 3-phosphate. 2-Deoxy-D-ribose 5-phosphate <=> D-Glyceraldehyde 3-phosphate + Acetaldehyde (R01066, EC 4.1.2.4). Catalysed by deoxyribose-phosphate aldolase: DERA (103048984).
Deoxyribose <=> 2-Deoxy-D-ribose 5-phosphate. 2-Deoxy-D-ribose 5-phosphate + ADP <=> Deoxyribose + ATP (R02750, EC 2.7.1.15). Catalysed by ribokinase: RBKS.

Modules complete in this genome
Pentose phosphate pathway (Pentose phosphate cycle) (M00004)
PRPP biosynthesis, ribose-5P => PRPP (M00005)
Pentose phosphate pathway, oxidative phase, glucose-6P => ribulose-5P (M00006)
Pentose phosphate pathway, non-oxidative phase, fructose-6P => ribose-5P (M00007)
